N(7)-methylguanine-tRNA biosynthesis in Gorilla gorilla gorilla

Class: tRNA modification. Proteins placed by automatic annotation (unreviewed entries).

Member: tRNA (guanine(46)-N(7))-methyltransferase (EC 2.1.1.33). Genes: METTL1 (A0A2I2YEB8)
  guanosine(46) in tRNA + S-adenosyl-L-methionine = N(7)-methylguanosine(46) in tRNA + S-adenosyl-L-homocysteine [RHEA:42708]
Other members. Genes: WDR4 (G3RKI4)
